Organism: Tenacibaculum singaporense. Proteins placed by automatic annotation (unreviewed entries).

Sub-pathway: (S)-malate from isocitrate
Step 2 of 2: malate synthase (EC 2.3.3.9). Genes: aceB (D6T69_11400, A0A3Q8RPB3)
  glyoxylate + acetyl-CoA + H2O = (S)-malate + CoA + H(+) [RHEA:18181]

Pathway: glyoxylate cycle (carbohydrate metabolism) in Tenacibaculum singaporense.
